EMBL GEMs Flavobacterium granuli DSM 19729: Fatty Acid Degradation
Organism: Flavobacterium granuli DSM 19729
3 reactions and 4 genes.
The model file names no subsystems; reactions are grouped by the subsystem or pathway that their identifiers have in BiGG, VMH, KEGG or MetaCyc, so a group may be only a fragment of its pathway.

- Crotonoyl-CoA + H+ + NADH -> Butanoyl-CoA + NAD+ in the cytosol. Acyl-CoA dehydrogenase (butanoyl-CoA) (EC 1.3.99.2), encoded by WP_072941877.1 or WP_072944410.1 or WP_072945463.1.
- H+ + Trans-Hex-2-enoyl-CoA + NADH -> Hexanoyl-CoA (n-C6:0CoA) + NAD+ in the cytosol. Acyl-CoA dehydrogenase (hexanoyl-CoA) (EC 1.3.1.44), encoded by WP_072945463.1.
- ATP + CoA + Tetradecanoate (n-C14:0) -> AMP + Diphosphate + Tetradecanoyl-CoA (n-C14:0CoA) in the cytosol. Fatty acid  CoA ligase  tetradecanoate, encoded by WP_072945322.1.